Galactose metabolism in Enterococcus quebecensis

Class: Carbohydrate metabolism. Proteins placed by automatic annotation (unreviewed entries).

Member: galactokinase (EC 2.7.1.6). Genes: galK (BCR23_12040, A0A1E5GRH0)
  alpha-D-galactose + ATP = alpha-D-galactose 1-phosphate + ADP + H(+) [RHEA:13553]
Member: UDP-glucose--hexose-1-phosphate uridylyltransferase (EC 2.7.7.12). Genes: galT (BCR23_12050, A0A1E5GQ66)
  alpha-D-galactose 1-phosphate + UDP-alpha-D-glucose = alpha-D-glucose 1-phosphate + UDP-alpha-D-galactose [RHEA:13989]
Member: UDP-glucose 4-epimerase (EC 5.1.3.2). Genes: BCR23_12045 (A0A1E5GQ30)
  UDP-alpha-D-glucose = UDP-alpha-D-galactose [RHEA:22168]
